Limonene and pinene degradation - Geodermatophilus obscurus
KEGG pathway gob00903
Organism: Geodermatophilus obscurus (Prokaryotes > Bacteria > Actinomycetota > Geodermatophilus)
Projected from a reference pathway through KEGG orthologs, so not all of it need apply to this organism.
Class: Metabolism > Metabolism of terpenoids and polyketides

## Reactions
Perillyl aldehyde => Perillic acid. Perillyl aldehyde + H2O + NAD+ <=> Perillic acid + NADH + H+ (R06366, EC 1.2.1.3). Catalysed by aldehyde dehydrogenase (NAD+): Gobs_4391.
(R)-Limonene => Limonene-1,2-epoxide. (R)-Limonene + NADH + Oxygen + H+ <=> Limonene-1,2-epoxide + NAD+ + H2O (R06398, EC 1.14.13.107). Catalysed by limonene 1,2-monooxygenase: Gobs_2267.
(S)-Limonene => (4S)-Limonene-1,2-epoxide. (S)-Limonene + NADH + H+ + Oxygen <=> (4S)-Limonene-1,2-epoxide + NAD+ + H2O (R09385, EC 1.14.13.107). Catalysed by limonene 1,2-monooxygenase: Gobs_2267.
(S)-Limonene => (4S)-Limonene-1,2-epoxide. (S)-Limonene + NADPH + Oxygen + H+ <=> (4S)-Limonene-1,2-epoxide + NADP+ + H2O (R09389, EC 1.14.13.107). Catalysed by limonene 1,2-monooxygenase: Gobs_2267.
(R)-Limonene => Limonene-1,2-epoxide. (R)-Limonene + NADPH + Oxygen + H+ <=> Limonene-1,2-epoxide + NADP+ + H2O (R09393, EC 1.14.13.107). Catalysed by limonene 1,2-monooxygenase: Gobs_2267.
